5-phospho-alpha-D-ribose 1-diphosphate biosynthesis in Peribacillus deserti

Class: Metabolic intermediate biosynthesis. Proteins placed by automatic annotation (unreviewed entries).

Sub-pathway: 5-phospho-alpha-D-ribose 1-diphosphate from D-ribose 5-phosphate (route I)
Step 1 of 1: ribose-phosphate diphosphokinase (EC 2.7.6.1). Genes: prs (CUU66_05635, A0A2N5M923)
  D-ribose 5-phosphate + ATP = 5-phospho-alpha-D-ribose 1-diphosphate + AMP + H(+) [RHEA:15609]

Not placed at a step:
Member: phosphopentomutase (EC 5.4.2.7). Genes: deoB (CUU66_18765, A0A2N5M1T1)
  2-deoxy-alpha-D-ribose 1-phosphate = 2-deoxy-D-ribose 5-phosphate [RHEA:27658]
  alpha-D-ribose 1-phosphate = D-ribose 5-phosphate [RHEA:18793]
